Organism: Myiagra hebetior. Proteins placed by automatic annotation (unreviewed entries).

Other members. Genes: Uba3 (MYIHEB_R05001, A0A7K9IQX0), Nae1 (MYIHEB_R09805, A0A7K9JBD6)

Pathway: protein neddylation (protein modification) in Myiagra hebetior.
